Organism: Panicum virgatum
Source: SwitchgrassCyc enzyme list, placed on PMN pathways by enzyme name (computationally predicted pathway/genome database)

Reactions in order:
1. choline + dioxygen + 2 reduced ferredoxin [iron-sulfur] cluster + 2 H+ => betaine aldehyde hydrate + H2O + 2 oxidized ferredoxin [iron-sulfur] cluster (EC 1.14.15.7)
   enzyme: choline monooxygenase, encoded by Pavir.4KG378500, Pavir.4NG311300
2. betaine aldehyde hydrate <=> betaine aldehyde + H2O (spontaneous)
3. betaine aldehyde + NAD+ + H2O => 2 H+ + glycine betaine + NADH (EC 1.2.1.8)
   enzyme: betaine aldehyde dehydrogenase, encoded by Pavir.7KG193200, Pavir.6NG112400, Pavir.6KG253600, Pavir.7NG247600

Genes (6): Pavir.4KG378500, Pavir.4NG311300, Pavir.7KG193200, Pavir.6NG112400, Pavir.6KG253600, Pavir.7NG247600

This is the pathway glycine betaine biosynthesis III (plants)

Identifier: PWY1F-353
Synonyms: glycine betaine biosynthesis
Pathway class: Betaine Biosynthesis
Linked pathways: choline -> choline biosynthesis I
Evidence in the reference record: computational

Summary (from the reference record of this pathway):
General background Glycine betaine (N,N,N-trimethylglycine) is a very efficient osmolyte found in a wide range of bacteria and plants, where it is accumulated at high cytoplasmic concentrations in response to osmotic stress, to act as an osmoprotectant. In addition to its osmoprotectant activity, glycine betaine is also a potent protectant against mutagenic compounds [PMID 12730887, 15802867] and radiation-induced damage [PMID 12841603]. Glycine betaine can either be taken up directly from the environment, or synthesized. A common biosynthesis pathway for glycine betaine is from choline, utilizing a two-step pathway with betaine aldehyde as intermediate. This pathway is conserved in bacteria and plants, but shows divergence in the enzymes involved. Gram-negative bacteria, Gram-positive bacteria and higher plants all use a betaine aldehyde dehydrogenase (EC 1.2.1.8) to catalyze the conversion of betaine aldehyde to glycine betaine. The choline-to-betaine aldehyde reaction, however, is divergent: Gram-negative bacteria such as E. coli, Pseudomonas aeruginosa, and Synorhizobium meliloti utilize a choline dehydrogenase (EC 1.1.99.1) (see glycine betaine biosynthesis I (Gram-negative bacteria)), Gram-positive bacteria, such as Bacillus subtilis, use an alcohol dehydrogenase (EC 1.1.1.1) (see glycine betaine biosynthesis II (Gram-positive bacteria)), while high plants use a choline monooxygenase (EC 1.14.15.7) (this pathway). Certain Gram-positive bacteria, such as Arthrobacter pascens and Arthrobacter globiformis, as well as the fungus Cylindrocarpon didymun, use yet another enzyme to catalyze this conversion: they use a soluble choline oxidase that catalyzes both steps (see choline degradation II). There exists at least one more variation for the synthesis of glycine betaine, which is found in several halotolerant bacteria. The pathway was found in Halorhodospira halochloris (previously known as Ectothiorhodospira halochloris) and several other organisms, which synthesize glycine betaine from glycine through a series of methylation reactions [PMID 10896953] (see glycine betaine biosynthesis IV (from glycine)). However, since methylation reactions are among the most energy-consuming processes in nature (the regeneration of one active methyl group of S-adenosylmethionine costs the cell 12 ATP equivalents), it is not surprising that this pathway is less common. About this pathway Glycine betain biosynthesis in plants differs from that in bacteria and animal. Plants convert choline to betaine aldehyde by the activity of choline monooxygenase, a Rieske type iron-sulfur-containing enzyme, whereas bacteria and animals catalyze this reaction utilizing either choline dehydrogenase or choline oxidase. The two enzymes of this pathway have been characterized in plants including spinach and sugar beet. Arabidopsis is generally considered a non-glycine betaine accumulating plant [PMID 12192001], yet data suggests the endogenous glycine betaine level can be induced by cold acclimation and water stress [PMID 11378169].
